fructan degradation

Organism: Beta vulgaris subsp. vulgaris
Source: SugarbeetCyc enzyme list, placed on PMN pathways by enzyme name (computationally predicted pathway/genome database)

Identifier: PWY-862
Synonyms: fructan mobilization
Pathway class: Sugar Biosynthesis; Polysaccharide Degradation
Expected taxonomic range: Embryophyta
Evidence in the reference record: computational

Summary (from the reference record of this pathway):
Fructans are soluble linear or branched polymers of fructose that have β-2,1- or β-2,6-linkage. They are among the few abundant storage carbohydrates in plants and are accumulated in roots, tubers, bulbs, stems, leaves, and seeds. In addition to their function as storage carbohydrates, fructans may have functions involved in drought and cold tolerance. Fructans are mobilized (or degraded) to fructose in the vacuole where they were initially accumulated. In plants, the degradation of fructans is catalyzed by fructan 1-exohydrolase which hydrolyzes the β-2,1-linkages and /or fructan 6-exohydrolase which hydrolyzes the β-2,6-linkages. The released fructose re-enters cell metabolism in the cytosol. Defoliation of grasses by grazing, mowing and cutting requires that they rejuvenate and regrow for survival. This kind of regrowth is a poorly understood phenomenon; temperate grasses which accumulate fructans, when defoliated induce the activity of fructan exohydrolases. This enzyme degrades fructans to provide the carbon source for regrowth [PMID 21317211]

Reaction steps:
1. a levan + H2O => D-fructofuranose + sucrose (EC 3.2.1.-; RXN-12220)
   no enzyme is linked to this step in the database
2. 6G,6-kestotetraose + H2O <=> 6G-kestotriose + D-fructose (EC 3.2.1.-; RXN-1863)
   no enzyme is linked to this step in the database
3. 1-kestotriose + H2O => D-fructofuranose + sucrose (EC 3.2.1.80; RXN-1841)
   enzyme: fructan 1-exohydrolase, encoded by BV2_034530_TGWW

Genes (1): BV2_034530_TGWW
